MapMan bin: Solute transport > channels > chloride anion channel (VCCN)
Species: Elaeis guineensis
Database: MapMan bin assignment (PLAZA 5.0)
Identifier: 24.3.8
Parent bin: Solute transport > channels

Genes assigned to this bin (1):
- p5.00_sc00385_p0012
